L-lysine biosynthesis via AAA pathway in Cognatiyoonia koreensis

Class: Amino-acid biosynthesis. Proteins placed by automatic annotation (unreviewed entries).

Sub-pathway: L-lysine from L-alpha-aminoadipate (fungal route)
Step 3 of 3: saccharopine dehydrogenase (NAD(+), L-lysine-forming) (EC 1.5.1.7). Genes: SAMN04488515_3325 (A0A1I0RV67)
  L-saccharopine + NAD(+) + H2O = L-lysine + 2-oxoglutarate + NADH + H(+) [RHEA:12440]
